Organism: Saimiri boliviensis boliviensis. Proteins placed by automatic annotation (unreviewed entries).

Sub-pathway: protoheme from protoporphyrin-IX
Step 1 of 1: protoporphyrin ferrochelatase (EC 4.98.1.1). Genes: ENSSBOG00000021150.1 (A0A2K6SM81)
  heme b + 2 H(+) = protoporphyrin IX + Fe(2+) [RHEA:22584]

Pathway: protoheme biosynthesis (porphyrin-containing compound metabolism) in Saimiri boliviensis boliviensis.
